ascorbate recycling (cytosolic) in Ectocarpus subulatus
Subsystem of phaeogem Ectocarpus subulatus, a genome-scale metabolic model of Ectocarpus subulatus. It holds 4 reactions and 9 genes.

reaction | equation | compartment | EC | gene rule | PMID
1.6.5.4-RXN: NADH:monodehydroascorbate oxidoreductase | 2 monodehydroascorbate radical + NADH → H+ + 2 L-ascorbate + NAD+ | cytosol | - | (EsuBft552_6) or (EsuBft552_5) or (EsuBft552_6 and EsuBft552_5) or (EsuBft552_7) | -
RXN-10981: ascorbate oxidase | an oxidized electron carrier + 2 L-ascorbate + 2 H+ → a reduced two electron carrier + 2 monodehydroascorbate radical | cytosol | - | - | -
RXN-3523: rxn02280 | 2 monodehydroascorbate radical → L-ascorbate + dehydroascorbate + 2 H+ | cytosol | - | - | -
1.8.5.1-RXN: Glutathione:dehydroascorbate oxidoreductase | dehydroascorbate + 2 glutathione → L-ascorbate + glutathione disulfide | cytosol | - | (EsuBft163_10) or (EsuBft391_11) or (EsuBft112_2) or (EsuBft4495_2) or (EsuBft391_12) or (EsuBft391_13) | -

Genes: EsuBft552_6, EsuBft552_5, EsuBft552_7, EsuBft163_10, EsuBft391_11, EsuBft112_2, EsuBft4495_2, EsuBft391_12, EsuBft391_13